Organism: Desulfitobacterium metallireducens DSM 15288. Proteins placed by automatic annotation (unreviewed entries).

Sub-pathway: glycine from L-serine
Step 1 of 1: glycine hydroxymethyltransferase (EC 2.1.2.1). Genes: glyA (DESME_15515, W0EBP3)
  (6R)-5,10-methylene-5,6,7,8-tetrahydrofolate + glycine + H2O = (6S)-5,6,7,8-tetrahydrofolate + L-serine [RHEA:15481]

Pathway: glycine biosynthesis (amino-acid biosynthesis) in Desulfitobacterium metallireducens DSM 15288.
